L-threonine biosynthesis in Oryzisolibacter propanilivorax

Class: Amino-acid biosynthesis. Proteins placed by automatic annotation (unreviewed entries).

Sub-pathway: L-threonine from L-aspartate
Step 1 of 5: aspartate kinase (EC 2.7.2.4). Genes: SAMN05428957_105216 (A0A1G9SY33)
  L-aspartate + ATP = 4-phospho-L-aspartate + ADP [RHEA:23776]
Step 2 of 5: aspartate-semialdehyde dehydrogenase (EC 1.2.1.11). Genes: asd (SAMN05428957_1038, A0A1G9R3W6)
  L-aspartate 4-semialdehyde + phosphate + NADP(+) = 4-phospho-L-aspartate + NADPH + H(+) [RHEA:24284]
Step 4 of 5: homoserine kinase (EC 2.7.1.39). Genes: thrB (SAMN05428957_106184, A0A1G9TJX9)
  L-homoserine + ATP = O-phospho-L-homoserine + ADP + H(+) [RHEA:13985]

Not placed at a step:
Other members. Genes: SAMN05428957_107135 (A0A1G9U267)
